# RGMA
Organism: Equus caballus

Ligands in cell-cell communication lists:
1. BMP2: listed by ConnectomeDB2025; inferred from the human pair; PMID 23029472
2. BMP4: listed by ConnectomeDB2025; inferred from the human pair; PMID 23029472
3. BMP5: listed by ConnectomeDB2025; inferred from the human pair; PMID 23029472
4. BMP6: listed by ConnectomeDB2025; inferred from the human pair; PMID 23029472
5. BMP7: listed by ConnectomeDB2025; inferred from the human pair; PMID 23029472